Lipid metabolism > fatty acid biosynthesis > acetyl-CoA generation > plastidial pyruvate dehydrogenase complex > dihydrolipoamide dehydrogenase component E3
Erigeron canadensis, MapMan bin assignment (PLAZA 5.0)

Identifier: 5.1.2.2.3
Parent bin: Lipid metabolism > fatty acid biosynthesis > acetyl-CoA generation > plastidial pyruvate dehydrogenase complex

Genes assigned to this bin (2):
- ECA234G2833
- ECA246G0157
